A KEGG organism pathway
Organism: Oceanobacillus iheyensis (Prokaryotes > Bacteria > Bacilli > Oceanobacillus)
The steps and any description are KEGG's general ones. This genome's genes are matched to them by orthology.

Reaction sequence 1
1. UDP-glucose => UDP-glucuronate. UDP-glucose + H2O + 2 NAD+ <=> UDP-glucuronate + 2 NADH + 2 H+ (R00286, EC 1.1.1.22). Catalysed by UDPglucose 6-dehydrogenase: OB2929, OB2884.
2. UDP-glucuronate <=> UDP-D-galacturonate (R01385, EC 5.1.3.6). Catalysed by UDP-glucuronate 4-epimerase: OB2883.

Reaction sequence 2 (genes listed for only part of it)
1. Ascorbate => L-Ascorbate 6-phosphate. Protein N(pi)-phospho-L-histidine + Ascorbate <=> Protein histidine + L-Ascorbate 6-phosphate (R07671, EC 2.7.1.194). Catalysed by ascorbate PTS system EIIA or EIIAB component: hypothetical protein (OB3416); ascorbate PTS system EIIB component: hypothetical protein (OB3415); ascorbate PTS system EIIC component: ulaA (OB3414).
2. L-Ascorbate 6-phosphate => 3-Dehydro-L-gulonate 6-phosphate. Reaction R07677. No gene is listed for this step.
3. 3-Dehydro-L-gulonate 6-phosphate => L-Xylulose 5-phosphate. Reaction R07125. No gene is listed for this step.
4. L-Xylulose 5-phosphate => L-Ribulose 5-phosphate. L-Ribulose 5-phosphate <=> L-Xylulose 5-phosphate (R03244, EC 5.1.3.22). Catalysed by L-ribulose-5-phosphate 3-epimerase: OB3419.
5. L-Ribulose 5-phosphate <=> D-Xylulose 5-phosphate (R05850, EC 5.1.3.4). Catalysed by L-ribulose-5-phosphate 4-epimerase: OB2798.

Further reactions
- L-Galactose => L-Galactono-1,4-lactone. L-Galactose + NAD+ <=> L-Galactono-1,4-lactone + NADH + H+ (R07675, EC 1.1.1.122). Catalysed by D-threo-aldose 1-dehydrogenase: OB0307.
- D-Glucuronolactone <=> D-Glucarate. D-Glucuronolactone + NAD+ + 2 H2O <=> D-Glucarate + NADH + H+ (R02957, EC 1.2.1.3). Catalysed by aldehyde dehydrogenase (NAD+): OB0222, OB0484, OB1857.
- D-Glucarate <=> 5-Dehydro-4-deoxy-D-glucarate. D-Glucarate <=> 5-Dehydro-4-deoxy-D-glucarate + H2O (R02752, EC 4.2.1.40). Catalysed by glucarate dehydratase: OB2836.
- 5-Dehydro-4-deoxy-D-glucarate <=> 2,5-Dioxopentanoate. 5-Dehydro-4-deoxy-D-glucarate <=> 2,5-Dioxopentanoate + H2O + CO2 (R02279, EC 4.2.1.41). Catalysed by 5-dehydro-4-deoxyglucarate dehydratase: OB2841.
- 2,5-Dioxopentanoate <=> 2-Oxoglutarate. 2,5-Dioxopentanoate + NADP+ + H2O <=> 2-Oxoglutarate + NADPH + H+ (R00264, EC 1.2.1.3). Catalysed by aldehyde dehydrogenase (NAD+): OB0222, OB0484, OB1857.
- D-Glucarate <=> 2-Dehydro-3-deoxy-D-glucarate. D-Glucarate <=> 2-Dehydro-3-deoxy-D-glucarate + H2O (R08056, EC 4.2.1.40). Catalysed by glucarate dehydratase: OB2836.

This pathway is Ascorbate and aldarate metabolism - Oceanobacillus iheyensis.
KEGG pathway oih00053
Class: Metabolism > Carbohydrate metabolism

Modules complete in this genome
- UDP-GlcA/GalA biosynthesis, UDP-Glc => UDP-GlcA => UDP-GalA (M00999)
